L-tryptophan biosynthesis in Rheinheimera riviphila

Class: Amino-acid biosynthesis. Proteins placed by automatic annotation (unreviewed entries).

Sub-pathway: L-tryptophan from chorismate
Step 1 of 5: anthranilate synthase (EC 4.1.3.27). Genes: EOE67_03310 (A0A437R3D0)
  chorismate + L-glutamine = anthranilate + pyruvate + L-glutamate + H(+) [RHEA:21732]
Step 2 of 5: anthranilate phosphoribosyltransferase (EC 2.4.2.18). Genes: trpD (EOE67_16035, A0A437QG53), trpD (EOE67_03320, A0A437R3A2)
  N-(5-phospho-beta-D-ribosyl)anthranilate + diphosphate = 5-phospho-alpha-D-ribose 1-diphosphate + anthranilate [RHEA:11768]
Step 3 of 5: phosphoribosylanthranilate isomerase (EC 5.3.1.24). Genes: trpF (EOE67_14590, A0A437QLR1)
  N-(5-phospho-beta-D-ribosyl)anthranilate = 1-(2-carboxyphenylamino)-1-deoxy-D-ribulose 5-phosphate [RHEA:21540]
Step 4 of 5: indole-3-glycerol-phosphate synthase (EC 4.1.1.48); phosphoribosylanthranilate isomerase (EC 5.3.1.24). Genes: trpF (EOE67_03325, A0A437R3D4)
  1-(2-carboxyphenylamino)-1-deoxy-D-ribulose 5-phosphate + H(+) = (1S,2R)-1-C-(indol-3-yl)glycerol 3-phosphate + CO2 + H2O [RHEA:23476]
  N-(5-phospho-beta-D-ribosyl)anthranilate = 1-(2-carboxyphenylamino)-1-deoxy-D-ribulose 5-phosphate [RHEA:21540]
Step 5 of 5: tryptophan synthase (EC 4.2.1.20). Genes: trpB (EOE67_03330, A0A437R382), trpA (EOE67_03335, A0A437R3K0)
  (1S,2R)-1-C-(indol-3-yl)glycerol 3-phosphate + L-serine = D-glyceraldehyde 3-phosphate + L-tryptophan + H2O [RHEA:10532]
